Benzoate degradation - Solidesulfovibrio carbinolicus
KEGG pathway dcb00362
Organism: Solidesulfovibrio carbinolicus (Prokaryotes > Bacteria > Thermodesulfobacteriota > Solidesulfovibrio)
Genes are placed on KEGG's reference pathway by orthology. The organism may not use every step.
Class: Metabolism > Xenobiotics biodegradation and metabolism

Reactions
  4-Hydroxy-2-oxopentanoate => Acetaldehyde + Pyruvate. Acetaldehyde + Pyruvate <=> 4-Hydroxy-2-oxopentanoate (R00750, EC 4.1.3.39). Catalysed by 4-hydroxy 2-oxovalerate aldolase: C3Y92_09180.
  2-Hydroxymuconate <=> gamma-Oxalocrotonate (R03966, EC 5.3.2.6). Catalysed by 4-oxalocrotonate tautomerase: C3Y92_12205.
  2-Carboxy-2,5-dihydro-5-oxofuran-2-acetate <=> 2-Oxo-2,3-dihydrofuran-5-acetate. 2-Carboxy-2,5-dihydro-5-oxofuran-2-acetate <=> 2-Oxo-2,3-dihydrofuran-5-acetate + CO2 (R03470, EC 4.1.1.44). Catalysed by 4-carboxymuconolactone decarboxylase: C3Y92_14155.
